Peptidoglycan biosynthesis in Abiotrophia defectiva ATCC 49176

Class: Cell wall biogenesis. Proteins placed by automatic annotation (unreviewed entries).

Member: D-alanine--D-alanine ligase (EC 6.3.2.4). Genes: ddl (GCWU000182_000657, W1Q3X6)
  2 D-alanine + ATP = D-alanyl-D-alanine + ADP + phosphate + H(+) [RHEA:11224]
Member: UDP-N-acetylmuramate dehydrogenase (EC 1.3.1.98). Genes: murB (GCWU000182_000990, W1Q309)
  UDP-N-acetyl-alpha-D-muramate + NADP(+) = UDP-N-acetyl-3-O-(1-carboxyvinyl)-alpha-D-glucosamine + NADPH + H(+) [RHEA:12248]
Member: glutamate racemase (EC 5.1.1.3). Genes: murI (GCWU000182_000238, W1Q5J5)
  L-glutamate = D-glutamate [RHEA:12813]
Member: UDP-N-acetylmuramoyl-L-alanine--D-glutamate ligase (EC 6.3.2.9). Genes: murD (GCWU000182_000286, W1Q5T4)
  UDP-N-acetyl-alpha-D-muramoyl-L-alanine + D-glutamate + ATP = UDP-N-acetyl-alpha-D-muramoyl-L-alanyl-D-glutamate + ADP + phosphate + H(+) [RHEA:16429]
Member: UDP-N-acetylglucosamine 1-carboxyvinyltransferase (EC 2.5.1.7). Genes: murA (GCWU000182_000296, W1Q5U0), murA (GCWU000182_000678, W1Q6A4)
  phosphoenolpyruvate + UDP-N-acetyl-alpha-D-glucosamine = UDP-N-acetyl-3-O-(1-carboxyvinyl)-alpha-D-glucosamine + phosphate [RHEA:18681]
Member: phospho-N-acetylmuramoyl-pentapeptide-transferase (EC 2.7.8.13). Genes: mraY (GCWU000182_000287, W1Q5X4)
  UDP-N-acetyl-alpha-D-muramoyl-L-alanyl-gamma-D-glutamyl-L-lysyl-D-alanyl-D-alanine + di-trans,octa-cis-undecaprenyl phosphate = Mur2Ac(oyl-L-Ala-gamma-D-Glu-L-Lys-D-Ala-D-Ala)-di-trans,octa-cis-undecaprenyl diphosphate + UMP [RHEA:21920]
Member: undecaprenyldiphospho-muramoylpentapeptide beta-N-acetylglucosaminyltransferase (EC 2.4.1.227). Genes: murG (GCWU000182_000285, W1Q6N4)
  Mur2Ac(oyl-L-Ala-gamma-D-Glu-L-Lys-D-Ala-D-Ala)-di-trans,octa-cis-undecaprenyl diphosphate + UDP-N-acetyl-alpha-D-glucosamine = beta-D-GlcNAc-(1->4)-Mur2Ac(oyl-L-Ala-gamma-D-Glu-L-Lys-D-Ala-D-Ala)-di-trans,octa-cis-undecaprenyl diphosphate + UDP + H(+) [RHEA:23192]
Member: UDP-N-acetylmuramate--L-alanine ligase (EC 6.3.2.8). Genes: murC (GCWU000182_000337, W1Q4T7)
  UDP-N-acetyl-alpha-D-muramate + L-alanine + ATP = UDP-N-acetyl-alpha-D-muramoyl-L-alanine + ADP + phosphate + H(+) [RHEA:23372]
Member: UDP-N-acetylmuramoyl-L-alanyl-D-glutamate--2,6-diaminopimelate ligase (EC 6.3.2.13). Genes: murE (GCWU000182_000288, W1Q5W0)
  UDP-N-acetyl-alpha-D-muramoyl-L-alanyl-D-glutamate + meso-2,6-diaminopimelate + ATP = UDP-N-acetyl-alpha-D-muramoyl-L-alanyl-gamma-D-glutamyl-meso-2,6-diaminopimelate + ADP + phosphate + H(+) [RHEA:23676]
Member: UDP-N-acetylmuramoyl-tripeptide--D-alanyl-D-alanine ligase (EC 6.3.2.10). Genes: murF (GCWU000182_000966, W1Q3H9)
  D-alanyl-D-alanine + UDP-N-acetyl-alpha-D-muramoyl-L-alanyl-gamma-D-glutamyl-meso-2,6-diaminopimelate + ATP = UDP-N-acetyl-alpha-D-muramoyl-L-alanyl-gamma-D-glutamyl-meso-2,6-diaminopimeloyl-D-alanyl-D-alanine + ADP + phosphate + H(+) [RHEA:28374]
  UDP-N-acetyl-alpha-D-muramoyl-L-alanyl-gamma-D-glutamyl-L-lysine + D-alanyl-D-alanine + ATP = UDP-N-acetyl-alpha-D-muramoyl-L-alanyl-gamma-D-glutamyl-L-lysyl-D-alanyl-D-alanine + ADP + phosphate + H(+) [RHEA:16085]
Member: lipid II isoglutaminyl synthase (glutamine-hydrolyzing) (EC 6.3.5.13); glutaminase (EC 3.5.1.2). Genes: gatD (GCWU000182_000451, W1Q6D7)
  beta-D-GlcNAc-(1->4)-Mur2Ac(oyl-L-Ala-gamma-D-Glu-L-Lys-D-Ala-D-Ala)-di-trans,octa-cis-undecaprenyl diphosphate + L-glutamine + ATP + H2O = beta-D-GlcNAc-(1->4)-Mur2Ac(oyl-L-Ala-D-isoglutaminyl-L-Lys-D-Ala-D-Ala)-di-trans,octa-cis-undecaprenyl diphosphate + L-glutamate + ADP + phosphate + H(+) [RHEA:57928]
  L-glutamine + H2O = L-glutamate + NH4(+) [RHEA:15889]
Member: lipid II isoglutaminyl synthase (glutamine-hydrolyzing) (EC 6.3.5.13). Genes: murT (GCWU000182_000452, W1Q4F0)
  beta-D-GlcNAc-(1->4)-Mur2Ac(oyl-L-Ala-gamma-D-Glu-L-Lys-D-Ala-D-Ala)-di-trans,octa-cis-undecaprenyl diphosphate + L-glutamine + ATP + H2O = beta-D-GlcNAc-(1->4)-Mur2Ac(oyl-L-Ala-D-isoglutaminyl-L-Lys-D-Ala-D-Ala)-di-trans,octa-cis-undecaprenyl diphosphate + L-glutamate + ADP + phosphate + H(+) [RHEA:57928]
  beta-D-GlcNAc-(1->4)-Mur2Ac(oyl-L-Ala-gamma-D-O-P-Glu-L-Lys-D-Ala-D-Ala)-di-trans,octa-cis-undecaprenyl diphosphate + NH4(+) = beta-D-GlcNAc-(1->4)-Mur2Ac(oyl-L-Ala-D-isoglutaminyl-L-Lys-D-Ala-D-Ala)-di-trans,octa-cis-undecaprenyl diphosphate + phosphate + H(+) [RHEA:57932]
  beta-D-GlcNAc-(1->4)-Mur2Ac(oyl-L-Ala-gamma-D-Glu-L-Lys-D-Ala-D-Ala)-di-trans,octa-cis-undecaprenyl diphosphate + ATP = beta-D-GlcNAc-(1->4)-Mur2Ac(oyl-L-Ala-gamma-D-O-P-Glu-L-Lys-D-Ala-D-Ala)-di-trans,octa-cis-undecaprenyl diphosphate + ADP [RHEA:59488]
Other members. Genes: GCWU000182_001758 (W1Q1F6), GCWU000182_000545 (W1Q4R3)
